A KEGG organism pathway
Organism: Roseomonas sp. FDAARGOS_362 (Prokaryotes > Bacteria > Alphaproteobacteria > Roseomonas)
Genes are placed on KEGG's reference pathway by orthology. The organism may not use every step.

Reaction sequence 1:
Step 1: L-Serine => O-Acetyl-L-serine. L-Serine + Acetyl-CoA <=> O-Acetyl-L-serine + CoA (R00586, EC 2.3.1.30). Catalysed by serine O-acetyltransferase: cysE (CTJ15_12135).
Step 2: O-Acetyl-L-serine + Hydrogen sulfide => L-Cysteine. O-Acetyl-L-serine + Hydrogen sulfide <=> L-Cysteine + Acetate (R00897, EC 2.5.1.47). Catalysed by cysteine synthase: cysK (CTJ15_13490), cysK (CTJ15_20125), CTJ15_11295.

Reaction sequence 2 (genes listed for only part of it):
Step 1: S,S-Dimethyl-beta-propiothetin => 3-(Methylthio)propanoate. Reaction R10333. No gene is listed for this step.
Step 2: 3-(Methylthio)propanoate => 3-(Methylthio)propanoyl-CoA. ATP + 3-(Methylthio)propanoate + CoA <=> AMP + Diphosphate + 3-(Methylthio)propanoyl-CoA (R10820, EC 6.2.1.44). Catalysed by 3-(methylthio)propionyl---CoA ligase: CTJ15_02325.
Step 3: 3-(Methylthio)propanoyl-CoA => 3-(Methylthio)acryloyl-CoA. 3-(Methylthio)propanoyl-CoA + Acceptor <=> 3-(Methylthio)acryloyl-CoA + Reduced acceptor (R11130, EC 1.3.99.41). Catalysed by 3-(methylsulfanyl)propanoyl-CoA dehydrogenase: CTJ15_02320, CTJ15_18220.
Step 4: 3-(Methylthio)acryloyl-CoA => Methanethiol + Acetaldehyde. Reaction R10936. No gene is listed for this step.

Further reactions:
* Sulfite <=> Hydrogen sulfide. Hydrogen sulfide + 3 NADP+ + 3 H2O <=> Sulfite + 3 NADPH + 3 H+ (R00858, EC 1.8.1.2). Catalysed by sulfite reductase (NADPH) flavoprotein alpha-component: CTJ15_12705.
* Sulfite <=> Hydrogen sulfide. Hydrogen sulfide + 6 Oxidized ferredoxin + 3 H2O <=> Sulfite + 6 Reduced ferredoxin + 6 H+ (R00859, EC 1.8.7.1). Catalysed by sulfite reductase (ferredoxin): CTJ15_13475.
* 3'-Phosphoadenylyl sulfate => Adenylyl sulfate. 3'-Phosphoadenylyl sulfate + H2O <=> Adenylyl sulfate + Orthophosphate (R00508, EC 3.1.3.7). Catalysed by 3'(2'), 5'-bisphosphate nucleotidase: cysQ (CTJ15_12865).
* O-Succinyl-L-homoserine + Hydrogen sulfide => Succinate + L-Homocysteine. O-Succinyl-L-homoserine + Hydrogen sulfide <=> L-Homocysteine + Succinate (R01288, EC 2.5.1.-). Catalysed by O-succinylhomoserine sulfhydrylase: metZ (CTJ15_12610).
* Thiosulfate => Sulfite. Thiosulfate + Cyanide ion <=> Sulfite + Thiocyanate (R01931, EC 2.8.1.1). Catalysed by thiosulfate/3-mercaptopyruvate sulfurtransferase: sseA (CTJ15_06765).
* L-Homoserine => O-Succinyl-L-homoserine. Succinyl-CoA + L-Homoserine <=> CoA + O-Succinyl-L-homoserine (R01777, EC 2.3.1.46). Catalysed by homoserine O-acetyltransferase/O-succinyltransferase: CTJ15_17970, CTJ15_22845, CTJ15_15310.
* Alkanesulfonate => Sulfite. Alkanesulfonate + Reduced FMN + Oxygen <=> Aldehyde + FMN + Sulfite + H2O (R07210, EC 1.14.14.5). Catalysed by alkanesulfonate monooxygenase: CTJ15_22395, ssuD (CTJ15_18135), ssuD (CTJ15_01500), CTJ15_01520.
* Methanesulfonic acid => Sulfite. Methanesulfonic acid + Reduced FMN + Oxygen <=> FMN + Sulfite + H2O + Formaldehyde (R10206, EC 1.14.14.34, 1.14.14.5). Catalysed by alkanesulfonate monooxygenase: CTJ15_22395, ssuD, CTJ15_01520.

Other genes on the map:
* CTJ15_13470: sulfate ABC transporter substrate-binding protein [K23163]
* cysT (CTJ15_13465): sulfate ABC transporter permease subunit CysT [K02046]
* cysW (CTJ15_13460): sulfate ABC transporter permease subunit CysW [K02047]
* CTJ15_13455: sulfate ABC transporter ATP-binding protein [K02045; EC 7.3.2.3]
* CTJ15_22385: aliphatic sulfonate ABC transporter substrate-binding protein [K15553]
* CTJ15_22400: aliphatic sulfonates ABC transporter substrate-binding protein [K15553]
* CTJ15_18130: aliphatic sulfonates ABC transporter substrate-binding protein [K15553]
* CTJ15_20720: ABC transporter substrate-binding protein [K15553]
* CTJ15_01505: sulfonate ABC transporter substrate-binding protein [K15553]
* CTJ15_01535: ABC transporter substrate-binding protein [K15553]
* CTJ15_14625: ABC transporter substrate-binding protein [K15553]
* CTJ15_22375: ABC transporter permease [K15554]
* CTJ15_14620: ABC transporter permease [K15554]
* CTJ15_01530: ABC transporter permease [K15554]
* CTJ15_22380: ABC transporter ATP-binding protein [K15555; EC 7.6.2.14]
* CTJ15_01525: ABC transporter [K15555; EC 7.6.2.14]
* CTJ15_14615: ABC transporter ATP-binding protein [K15555; EC 7.6.2.14]

Name of this pathway: Sulfur metabolism - Roseomonas sp. FDAARGOS_362
KEGG pathway ros00920
Class: Metabolism > Energy metabolism

Modules complete in this genome:
* Cysteine biosynthesis, serine => cysteine (M00021)
